Exchange with the medium in the metabolic network seed_Seed107806_1 of Buchnera aphidicola subsp. Acyrthosiphon pisum (strain APS) (Acyrthosiphon pisum symbiotic bacterium)

- (EX_cpd00067_e): H(+) [extracellular region] <=> H(+) [model boundary]
- (EX_cpd01171_e): galactitol [extracellular region] <=> galactitol [model boundary]
- (EX_cpd00100_e): glycerol [extracellular region] <=> glycerol [model boundary]
- (EX_cpd00205_e): K(+) [extracellular region] <=> K(+) [model boundary]
- (EX_cpd00254_e): Mg(2+) [extracellular region] <=> Mg(2+) [model boundary]
- (EX_cpd00030_e): Mn(2+) [extracellular region] <=> Mn(2+) [model boundary]
- (EX_cpd00355_e): beta-nicotinamide D-ribonucleotide [extracellular region] <=> beta-nicotinamide D-ribonucleotide [model boundary]
- (EX_cpd00007_e): O2 [extracellular region] <=> O2 [model boundary]
- (EX_cpd00588_e): D-sorbitol [extracellular region] <=> D-sorbitol [model boundary]
- (EX_cpd00048_e): sulfate [extracellular region] <=> sulfate [model boundary]
- (EX_cpd00264_e): spermidine [extracellular region] <=> spermidine [model boundary]
- (EX_cpd00034_e): Zn(2+) [extracellular region] <=> Zn(2+) [model boundary]
- (BIOMASS_EXT/EX_cpd11416_c): biomass [cytoplasm] <=> biomass [model boundary]
- (EX_cpd00138_e): D-mannose [extracellular region] <=> D-mannose [model boundary]
- (EX_cpd00314_e): D-mannitol [extracellular region] <=> D-mannitol [model boundary]
- (EX_cpd00009_e): phosphate [extracellular region] <=> phosphate [model boundary]
- (EX_cpd00076_e): sucrose [extracellular region] <=> sucrose [model boundary]
- (EX_cpd00073_e): urea [extracellular region] <=> urea [model boundary]
- (EX_cpd00393_e): folate [extracellular region] <=> folate [model boundary]
- (EX_cpd00082_e): D-fructose [extracellular region] <=> D-fructose [model boundary]
- (EX_cpd00288_e): alpha-D-glucosamine 6-phosphate [extracellular region] <=> alpha-D-glucosamine 6-phosphate [model boundary]
- (EX_cpd00311_e): guanosine [extracellular region] <=> guanosine [model boundary]
- (EX_cpd00794_e): alpha,alpha-trehalose [extracellular region] <=> alpha,alpha-trehalose [model boundary]
- (EX_cpd00492_e): N-acetyl-D-mannosamine [extracellular region] <=> N-acetyl-D-mannosamine [model boundary]
- (EX_cpd00276_e): beta-D-glucosamine [extracellular region] <=> beta-D-glucosamine [model boundary]
- (EX_cpd00122_e): N-acetyl-D-glucosamine [extracellular region] <=> N-acetyl-D-glucosamine [model boundary]
- (EX_cpd00179_e): D-maltose [extracellular region] <=> D-maltose [model boundary]
- (EX_cpd00027_e): D-glucose [extracellular region] <=> D-glucose [model boundary]
- (EX_cpd11580_e): glycyl-L-glutamine [extracellular region] <=> glycyl-L-glutamine [model boundary]
- (EX_cpd00063_e): Ca(2+) [extracellular region] <=> Ca(2+) [model boundary]. EC 3.6.3.8
- (EX_cpd00099_e): chloride [extracellular region] <=> chloride [model boundary]
- (EX_cpd00011_e): CO2 [extracellular region] <=> CO2 [model boundary]
- (EX_cpd00149_e): Co(2+) [extracellular region] <=> Co(2+) [model boundary]
- (EX_cpd00058_e): Cu(2+) [extracellular region] <=> Cu(2+) [model boundary]
- (EX_cpd00001_e): H2O [extracellular region] <=> H2O [model boundary]
- (EX_cpd01080_e): octadecanoate [extracellular region] <=> octadecanoate [model boundary]
- (EX_cpd10515_e): Fe(2+) [extracellular region] <=> Fe(2+) [model boundary]
- (EX_cpd10516_e): Fe(3+) [extracellular region] <=> Fe(3+) [model boundary]
